EMBL GEMs Paraburkholderia kururiensis subsp thiooxydans NBRC 107107: Murein Biosynthesis
Organism: Paraburkholderia kururiensis subsp thiooxydans NBRC 107107
11 reactions and 10 genes.
The model file names no subsystems; reactions are grouped by the subsystem or pathway that their identifiers have in BiGG, VMH, KEGG or MetaCyc, so a group may be only a fragment of its pathway.

reaction | equation | compartment | EC | gene rule | PMID
MDDCP5pp: Murein D,D-carboxypeptidase (murein5p3p) (periplasm) | H2O + Two linked disacharide pentapeptide and tripeptide murein units (uncrosslinked, middle of chain) -> D-Alanine + Two linked disacharide tetrapeptide and tripeptide murein units (uncrosslinked, middle of chain) | periplasm | 3.4.16.4 | WP_042299370.1 or WP_042299544.1 | -
MLDCP2Bpp: Murein L,D-carboxypeptidase (murein4p3p) (periplasm) | H2O + Two linked disacharide tetrapeptide and tripeptide murein units (uncrosslinked, middle of chain) -> D-Alanine + Two linked disacharide tripeptide murein units (uncrosslinked, middle of chain) | periplasm | 3.4.17.13 | - | -
MPTG: Murein polymerizing transglycosylase | 2 Undecaprenyl-diphospho-N-acetylmuramoyl-(N-acetylglucosamine)-L-ala-D-glu-meso-2,6-diaminopimeloyl-D-ala-D-ala [cytosol] -> 2 H+ [cytosol] + 2 Undecaprenyl diphosphate [cytosol] + Two linked disacharide pentapeptide murein units (uncrosslinked, middle of chain) [periplasm] | several | - | WP_042299666.1 or WP_042301349.1 or WP_042301765.1 or WP_042302602.1 or (WP_042301765.1 and WP_042303299.1) or (WP_042302602.1 and WP_042303299.1) | -
MCTP1App: Murein crosslinking transpeptidase 1A:(A2pm->D-ala) (periplasm) | Two linked disacharide pentapeptide murein units (uncrosslinked, middle of chain) -> D-Alanine + Two disacharide linked murein units, pentapeptide crosslinked tetrapeptide (A2pm->D-ala) (middle of chain) | periplasm | - | WP_042299252.1 or WP_042299666.1 or WP_042302564.1 or WP_042302602.1 | -
MDDCP1pp: Murein D,D-carboxypeptidase (murein5px4p) (periplasm) | H2O + Two disacharide linked murein units, pentapeptide crosslinked tetrapeptide (A2pm->D-ala) (middle of chain) -> D-Alanine + Two disacharide linked murein units, tetrapeptide corsslinked tetrapeptide (A2pm->D-ala) (middle of chain) | periplasm | 3.4.16.4 | WP_042299370.1 or WP_042299544.1 | -
MCTP1Bpp: Murein crosslinking transpeptidase 1B:(A2pm->A2pm) (periplasm) | Two linked disacharide pentapeptide murein units (uncrosslinked, middle of chain) -> D-Alanyl-D-alanine + Two disacharide linked murein units, pentapeptide corsslinked tripeptide (A2pm->A2pm) (middle of chain) | periplasm | - | WP_042299666.1 or WP_042302602.1 | -
MDDCP3pp: Murein D,D-carboxypeptidase (murein5p5p) (periplasm) | H2O + Two linked disacharide pentapeptide murein units (uncrosslinked, middle of chain) -> D-Alanine + Two linked disacharide pentapeptide and tetrapeptide murein units (uncrosslinked, middle of chain) | periplasm | 3.4.16.4 | WP_042299370.1 or WP_042299544.1 | -
MDDCP4pp: Murein D,D-carboxypeptidase (murein5p4p) (periplasm) | H2O + Two linked disacharide pentapeptide and tetrapeptide murein units (uncrosslinked, middle of chain) -> D-Alanine + Two linked disacharide tetrapeptide murein units (uncrosslinked, middle of chain) | periplasm | 3.4.16.4 | WP_042299370.1 or WP_042299544.1 | -
MPTG2: Murein polymerizing transglycosylase 2 (three linked units) | Undecaprenyl-diphospho-N-acetylmuramoyl-(N-acetylglucosamine)-L-ala-D-glu-meso-2,6-diaminopimeloyl-D-ala-D-ala [cytosol] + Two linked disacharide pentapeptide murein units (uncrosslinked, middle of chain) [periplasm] -> H+ [cytosol] + Undecaprenyl diphosphate [cytosol] + Three linked disacharide pentapeptide murein units (uncrosslinked, middle of chain) [periplasm] | several | - | WP_042299666.1 or WP_042301765.1 or WP_042302518.1 or WP_042302602.1 or (WP_042301765.1 and WP_042303299.1) or (WP_042302602.1 and WP_042303299.1) | -
MCTP2App: Murein crosslinking transpeptidase 1A:(A2pm->D-ala) (periplasm) | Three linked disacharide pentapeptide murein units (uncrosslinked, middle of chain) -> 2 D-Alanine + Three disacharide linked murein units (pentapeptide crosslinked tetrapeptide (A2pm->D-ala) tetrapeptide corsslinked tetrapeptide (A2pm->D-ala)) (middle of chain) | periplasm | - | WP_042299252.1 or WP_042299666.1 or WP_042302564.1 or WP_042302602.1 | -
MDDCP2pp: Murein D,D-carboxypeptidase (murein5px4px4p) (periplasm) | H2O + Three disacharide linked murein units (pentapeptide crosslinked tetrapeptide (A2pm->D-ala) tetrapeptide corsslinked tetrapeptide (A2pm->D-ala)) (middle of chain) -> D-Alanine + Three disacharide linked murein units (tetrapeptide crosslinked tetrapeptide (A2pm->D-ala) & tetrapeptide corsslinked tetrapeptide (A2pm->D-ala)) (middle of chain) | periplasm | 3.4.16.4 | WP_042299370.1 or WP_042299544.1 | -

Genes: WP_042299252.1, WP_042299666.1, WP_042302564.1, WP_042302602.1, WP_042299370.1, WP_042299544.1, WP_042301349.1, WP_042301765.1, WP_042303299.1, WP_042302518.1